A KEGG organism pathway
Organism: Mycolicibacterium doricum (Prokaryotes > Bacteria > Actinomycetota > Mycolicibacterium)
Derived from the reference map by orthology, which does not show that the pathway is active here.

[Reactions]
- OPC8-CoA => trans-2-Enoyl-OPC8-CoA. OPC8-CoA + FAD <=> trans-2-Enoyl-OPC8-CoA + FADH2 (R07888, EC 1.3.3.6). Catalysed by acyl-CoA oxidase: MDOR_25430.
- 3-Oxo-OPC8-CoA => OPC6-CoA. OPC6-CoA + Acetyl-CoA <=> CoA + 3-Oxo-OPC8-CoA (R07891, EC 2.3.1.16). Catalysed by acetyl-CoA acyltransferase: MDOR_26960, MDOR_28760, ltp1 (MDOR_29280).
- OPC6-CoA => trans-2-Enoyl-OPC6-CoA. OPC6-CoA + FAD <=> trans-2-Enoyl-OPC6-CoA + FADH2 (R07892, EC 1.3.3.6). Catalysed by acyl-CoA oxidase: MDOR_25430.
- 3-Oxo-OPC6-CoA => OPC4-CoA. OPC4-CoA + Acetyl-CoA <=> CoA + 3-Oxo-OPC6-CoA (R07895, EC 2.3.1.16). Catalysed by acetyl-CoA acyltransferase: MDOR_26960, MDOR_28760, ltp1.
- OPC4-CoA => trans-2-Enoyl-OPC4-CoA. OPC4-CoA + FAD <=> trans-2-Enoyl-OPC4-CoA + FADH2 (R07896, EC 1.3.3.6). Catalysed by acyl-CoA oxidase: MDOR_25430.
- 3-Oxo-OPC4-CoA => (+)-7-Isojasmonic acid CoA. (+)-7-Isojasmonic acid CoA + Acetyl-CoA <=> CoA + 3-Oxo-OPC4-CoA (R07899, EC 2.3.1.16). Catalysed by acetyl-CoA acyltransferase: MDOR_26960, MDOR_28760, ltp1.

This pathway is alpha-Linolenic acid metabolism - Mycolicibacterium doricum.
KEGG pathway mdr00592
Class: Metabolism > Lipid metabolism
